A KEGG organism pathway
Organism: Mycobacterium mantenii (Prokaryotes > Bacteria > Actinomycetota > Mycobacterium)
Projected from a reference pathway through KEGG orthologs, so not all of it need apply to this organism.

Reactions:
  L-Tyrosine => L-Tyrosyl-tRNA(Tyr). ATP + L-Tyrosine + tRNA(Tyr) <=> AMP + Diphosphate + L-Tyrosyl-tRNA(Tyr) (R02918, EC 6.1.1.1). Catalysed by tyrosyl-tRNA synthetase: tyrS (MMAN_09270).
  L-Alanine => L-Alanyl-tRNA. ATP + L-Alanine + tRNA(Ala) <=> AMP + Diphosphate + L-Alanyl-tRNA (R03038, EC 6.1.1.7). Catalysed by alanyl-tRNA synthetase: alaS (MMAN_05790).
  L-Arginine => L-Arginyl-tRNA(Arg). ATP + L-Arginine + tRNA(Arg) <=> AMP + Diphosphate + L-Arginyl-tRNA(Arg) (R03646, EC 6.1.1.19). Catalysed by arginyl-tRNA synthetase: argS (MMAN_25990).
  L-Asparaginyl-tRNA(Asn) => L-Aspartyl-tRNA(Asn). L-Asparaginyl-tRNA(Asn) + L-Glutamate + Orthophosphate + ADP <=> L-Aspartyl-tRNA(Asn) + L-Glutamine + ATP + H2O (R04212, EC 6.3.5.6). Catalysed by aspartyl-tRNA(Asn)/glutamyl-tRNA(Gln) amidotransferase subunit A: gatA (MMAN_01050); aspartyl-tRNA(Asn)/glutamyl-tRNA(Gln) amidotransferase subunit B: gatB (MMAN_01080); aspartyl-tRNA(Asn)/glutamyl-tRNA(Gln) amidotransferase subunit C: gatC (MMAN_01040).
  L-Cysteine => L-Cysteinyl-tRNA(Cys). ATP + L-Cysteine + tRNA(Cys) <=> AMP + Diphosphate + L-Cysteinyl-tRNA(Cys) (R03650, EC 6.1.1.16). Catalysed by cysteinyl-tRNA synthetase: cysS (MMAN_47750).
  Glutaminyl-tRNA => L-Glutamyl-tRNA(Gln). Glutaminyl-tRNA + L-Glutamate + Orthophosphate + ADP <=> L-Glutamyl-tRNA(Gln) + L-Glutamine + ATP + H2O (R03905, EC 6.3.5.7). Catalysed by aspartyl-tRNA(Asn)/glutamyl-tRNA(Gln) amidotransferase subunit A: gatA; aspartyl-tRNA(Asn)/glutamyl-tRNA(Gln) amidotransferase subunit B: gatB; aspartyl-tRNA(Asn)/glutamyl-tRNA(Gln) amidotransferase subunit C: gatC.
  Glycine => Glycyl-tRNA(Gly). ATP + Glycine + tRNA(Gly) <=> AMP + Diphosphate + Glycyl-tRNA(Gly) (R03654, EC 6.1.1.14). Catalysed by glycyl-tRNA synthetase: glyQS (MMAN_20360).
  L-Histidine => L-Histidyl-tRNA(His). ATP + L-Histidine + tRNA(His) <=> AMP + Diphosphate + L-Histidyl-tRNA(His) (R03655, EC 6.1.1.21). Catalysed by histidyl-tRNA synthetase: hisS (MMAN_05500).
  L-Isoleucine => L-Isoleucyl-tRNA(Ile). ATP + L-Isoleucine + tRNA(Ile) <=> AMP + Diphosphate + L-Isoleucyl-tRNA(Ile) (R03656, EC 6.1.1.5). Catalysed by isoleucyl-tRNA synthetase: ileS (MMAN_07840).
  L-Leucine => L-Leucyl-tRNA. ATP + L-Leucine + tRNA(Leu) <=> AMP + Diphosphate + L-Leucyl-tRNA (R03657, EC 6.1.1.4). Catalysed by leucyl-tRNA synthetase: leuS (MMAN_40440).
  L-Lysine => L-Lysyl-tRNA. ATP + L-Lysine + tRNA(Lys) <=> AMP + Diphosphate + L-Lysyl-tRNA (R03658, EC 6.1.1.6). Catalysed by lysyl-tRNA synthetase, class II: lysX (MMAN_08850), lysS1 (MMAN_47560).
  L-Methionine => L-Methionyl-tRNA. ATP + L-Methionine + tRNA(Met) <=> AMP + Diphosphate + L-Methionyl-tRNA (R03659, EC 6.1.1.10). Catalysed by methionyl-tRNA synthetase: metG (MMAN_53640).
  L-Methionyl-tRNA + 10-Formyltetrahydrofolate <=> Tetrahydrofolate + N-Formylmethionyl-tRNA (R03940, EC 2.1.2.9). Catalysed by methionyl-tRNA formyltransferase: fmt (MMAN_06310).
  L-Phenylalanine => L-Phenylalanyl-tRNA(Phe). ATP + L-Phenylalanine + tRNA(Phe) <=> AMP + Diphosphate + L-Phenylalanyl-tRNA(Phe) (R03660, EC 6.1.1.20). Catalysed by phenylalanyl-tRNA synthetase alpha chain: pheS (MMAN_08940); phenylalanyl-tRNA synthetase beta chain: pheT (MMAN_08950).
  L-Proline => L-Prolyl-tRNA(Pro). ATP + L-Proline + tRNA(Pro) <=> AMP + Diphosphate + L-Prolyl-tRNA(Pro) (R03661, EC 6.1.1.15). Catalysed by prolyl-tRNA synthetase: proS (MMAN_02690).
  L-Serine => L-Seryl-tRNA(Ser). ATP + L-Serine + tRNA(Ser) <=> AMP + Diphosphate + L-Seryl-tRNA(Ser) (R03662, EC 6.1.1.11). Catalysed by seryl-tRNA synthetase: serS (MMAN_44480).
  L-Threonine => L-Threonyl-tRNA(Thr). ATP + L-Threonine + tRNA(Thr) <=> AMP + Diphosphate + L-Threonyl-tRNA(Thr) (R03663, EC 6.1.1.3). Catalysed by threonyl-tRNA synthetase: thrS (MMAN_05180).
  L-Tryptophan => L-Tryptophanyl-tRNA(Trp). ATP + L-Tryptophan + tRNA(Trp) <=> AMP + Diphosphate + L-Tryptophanyl-tRNA(Trp) (R03664, EC 6.1.1.2). Catalysed by tryptophanyl-tRNA synthetase: trpS (MMAN_29860).
  L-Valine => L-Valyl-tRNA(Val). ATP + L-Valine + tRNA(Val) <=> AMP + Diphosphate + L-Valyl-tRNA(Val) (R03665, EC 6.1.1.9). Catalysed by valyl-tRNA synthetase: valS (MMAN_23820).
  L-Aspartate => L-Aspartyl-tRNA(Asp). tRNA(Asp) + L-Aspartate + ATP <=> L-Aspartyl-tRNA(Asp) + Diphosphate + AMP (R05577, EC 6.1.1.12). Catalysed by aspartyl-tRNA synthetase: aspS (MMAN_05650).
  L-Glutamate => L-Glutamyl-tRNA(Glu). tRNA(Glu) + L-Glutamate + ATP <=> L-Glutamyl-tRNA(Glu) + Diphosphate + AMP (R05578, EC 6.1.1.17). Catalysed by glutamyl-tRNA synthetase: gltX (MMAN_01220).
  L-Serine => L-Seryl-tRNA(Sec). ATP + L-Serine + tRNA(Sec) <=> AMP + Diphosphate + L-Seryl-tRNA(Sec) (R08218, EC 6.1.1.11). Catalysed by seryl-tRNA synthetase: serS.
  L-Seryl-tRNA(Sec) => L-Selenocysteinyl-tRNA(Sec). L-Seryl-tRNA(Sec) + Selenophosphoric acid <=> L-Selenocysteinyl-tRNA(Sec) + Orthophosphate (R08219, EC 2.9.1.1). Catalysed by L-seryl-tRNA(Ser) seleniumtransferase: selA (MMAN_46470).

Other genes on the map:
  MMAN_t00330: tRNA-Ala [K14218]
  MMAN_t00490: tRNA-Ala [K14218]
  MMAN_t00530: tRNA-Ala [K14218]
  MMAN_t00170: tRNA-Arg [K14219]
  MMAN_t00220: tRNA-Arg [K14219]
  MMAN_t00370: tRNA-Arg [K14219]
  MMAN_t00480: tRNA-Arg [K14219]
  MMAN_t00130: tRNA-Asn [K14220]
  MMAN_t00460: tRNA-Asp [K14221]
  MMAN_t00040: tRNA-Cys [K14222]
  MMAN_t00110: tRNA-Cys [K14222]
  MMAN_t00010: tRNA-Gln [K14223]
  MMAN_t00500: tRNA-Gln [K14223]
  MMAN_t00020: tRNA-Glu [K14224]
  MMAN_t00450: tRNA-Glu [K14224]
  MMAN_t00050: tRNA-Gly [K14225]
  MMAN_t00160: tRNA-Gly [K14225]
  MMAN_t00290: tRNA-Gly [K14225]
  MMAN_t00190: tRNA-His [K14226]
  MMAN_t00320: tRNA-Ile [K14227]
  MMAN_t00070: tRNA-Leu [K14228]
  MMAN_t00090: tRNA-Leu [K14228]
  MMAN_t00210: tRNA-Leu [K14228]
  MMAN_t00340: tRNA-Leu [K14228]
  MMAN_t00510: tRNA-Leu [K14228]
  MMAN_t00200: tRNA-Lys [K14229]
  MMAN_t00440: tRNA-Lys [K14229]
  MMAN_t00120: tRNA-Met [K14230]
  MMAN_t00240: tRNA-Met [K14230]
  MMAN_t00520: tRNA-Met [K14230]
  MMAN_t00470: tRNA-Phe [K14231]
  MMAN_t00080: tRNA-Pro [K14232]
  MMAN_t00150: tRNA-Pro [K14232]
  MMAN_t00410: tRNA-Pro [K14232]
  MMAN_t00350: tRNA-Ser [K14233]
  MMAN_t00360: tRNA-Ser [K14233]
  MMAN_t00380: tRNA-Ser [K14233]
  MMAN_t00390: tRNA-Ser [K14233]
  MMAN_t00250: tRNA-Thr [K14234]
  MMAN_t00420: tRNA-Thr [K14234]
  MMAN_t00430: tRNA-Thr [K14234]
  MMAN_t00230: tRNA-Trp [K14235]
  MMAN_t00270: tRNA-Tyr [K14236]
  MMAN_t00030: tRNA-Val [K14237]
  MMAN_t00060: tRNA-Val [K14237]
  MMAN_t00100: tRNA-Val [K14237]
  MMAN_t00400: tRNA-Sec [K14238]

Name of this pathway: Aminoacyl-tRNA biosynthesis - Mycobacterium mantenii
KEGG pathway mman00970
Class: Genetic Information Processing > Translation
